L-homocysteine biosynthesis in Circinella minor

Class: Amino-acid biosynthesis. Proteins placed by automatic annotation (unreviewed entries).

Sub-pathway: L-homocysteine from S-adenosyl-L-homocysteine
Step 1 of 1: adenosylhomocysteinase (EC 3.13.2.1). Genes: INT45_000405 (A0A8H7RXA0)
  S-adenosyl-L-homocysteine + H2O = L-homocysteine + adenosine [RHEA:21708]
